Dimethylallyl diphosphate biosynthesis in Cloacibacterium normanense

Class: Isoprenoid biosynthesis. Proteins placed by automatic annotation (unreviewed entries).

Other members. Genes: idi (BHF72_1105, A0A1E5UHJ1)
